Organism: Prunella himalayana. Proteins placed by automatic annotation (unreviewed entries).

Sub-pathway: acetoacetate and fumarate from L-phenylalanine
Step 1 of 6: phenylalanine 4-monooxygenase (EC 1.14.16.1). Genes: Pah (PRUHIM_R09257, A0A7K5QNP4)
  (6R)-L-erythro-5,6,7,8-tetrahydrobiopterin + L-phenylalanine + O2 = (4aS,6R)-4a-hydroxy-L-erythro-5,6,7,8-tetrahydrobiopterin + L-tyrosine [RHEA:20273]
Step 2 of 6: tyrosine transaminase (EC 2.6.1.5); aromatic-amino-acid transaminase (EC 2.6.1.57). Genes: Tat (PRUHIM_R08198, A0A7K5R528)
  L-tyrosine + 2-oxoglutarate = 3-(4-hydroxyphenyl)pyruvate + L-glutamate [RHEA:15093]
Step 4 of 6: homogentisate 1,2-dioxygenase (EC 1.13.11.5). Genes: Hgd (PRUHIM_R10385, A0A7K5QD69)
  homogentisate + O2 = 4-maleylacetoacetate + H(+) [RHEA:15449]
Step 5 of 6: maleylacetoacetate isomerase (EC 5.2.1.2); glutathione transferase (EC 2.5.1.18). Genes: Gstz1 (PRUHIM_R01755, A0A7K5QED0)
  4-maleylacetoacetate = 4-fumarylacetoacetate [RHEA:14817]
  RX + glutathione = an S-substituted glutathione + a halide anion + H(+) [RHEA:16437]
Step 6 of 6: fumarylacetoacetase (EC 3.7.1.2). Genes: Fah (PRUHIM_R00150, A0A7K5QC28)
  4-fumarylacetoacetate + H2O = acetoacetate + fumarate + H(+) [RHEA:10244]

Pathway: L-phenylalanine degradation (amino-acid degradation) in Prunella himalayana.
